Organism: Haloferula luteola. Proteins placed by automatic annotation (unreviewed entries).

Sub-pathway: L-valine from pyruvate
Step 1 of 4: acetolactate synthase (EC 2.2.1.6). Genes: HNR46_000821 (A0A840V000), HNR46_000822 (A0A840V4N2)
  2 pyruvate + H(+) = (2S)-2-acetolactate + CO2 [RHEA:25249]
Step 2 of 4: ketol-acid reductoisomerase (NADP(+)) (EC 1.1.1.86); ketol-acid reductoisomerase [NAD(P)(+)] (EC 1.1.1.383). Genes: ilvC (HNR46_000219, A0A840V5D3)
  (2R)-2,3-dihydroxy-3-methylbutanoate + NADP(+) = (2S)-2-acetolactate + NADPH + H(+) [RHEA:22068]
  (2R,3R)-2,3-dihydroxy-3-methylpentanoate + NADP(+) = (S)-2-ethyl-2-hydroxy-3-oxobutanoate + NADPH + H(+) [RHEA:13493]
Step 3 of 4: dihydroxy-acid dehydratase (EC 4.2.1.9). Genes: ilvD (HNR46_002106, A0A840V0H6), ilvD (HNR46_004146, A0A840V7C8)
  (2R)-2,3-dihydroxy-3-methylbutanoate = 3-methyl-2-oxobutanoate + H2O [RHEA:24809]
  (2R,3R)-2,3-dihydroxy-3-methylpentanoate = (S)-3-methyl-2-oxopentanoate + H2O [RHEA:27694]
Step 4 of 4: branched-chain-amino-acid transaminase (EC 2.6.1.42). Genes: ilvE (HNR46_002567, A0A840V2V4)
  L-valine + 2-oxoglutarate = 3-methyl-2-oxobutanoate + L-glutamate [RHEA:24813]
  L-isoleucine + 2-oxoglutarate = (S)-3-methyl-2-oxopentanoate + L-glutamate [RHEA:24801]
  L-leucine + 2-oxoglutarate = 4-methyl-2-oxopentanoate + L-glutamate [RHEA:18321]

Pathway: L-valine biosynthesis (amino-acid biosynthesis) in Haloferula luteola.
